External stimuli response > pathogen > pattern-triggered immunity (PTI) network > bacterial elicitor response > FLS2-BAK1 flagellin receptor complex
Spirodela polyrhiza, MapMan bin assignment (PLAZA 5.0)

Identifier: 26.9.1.1.1
Parent bin: External stimuli response > pathogen > pattern-triggered immunity (PTI) network > bacterial elicitor response
Child terms with annotated genes: External stimuli response > pathogen > pattern-triggered immunity (PTI) network > bacterial elicitor response > FLS2-BAK1 flagellin receptor complex > flagellin receptor protein kinase component (FLS2) (2); External stimuli response > pathogen > pattern-triggered immunity (PTI) network > bacterial elicitor response > FLS2-BAK1 flagellin receptor complex > co-receptor kinase component (BAK1) (1); External stimuli response > pathogen > pattern-triggered immunity (PTI) network > bacterial elicitor response > FLS2-BAK1 flagellin receptor complex > dynamically associated protein kinase (BIK1) (2)

External stimuli response > pathogen > pattern-triggered immunity (PTI) network > bacterial elicitor response > FLS2-BAK1 flagellin receptor complex > flagellin receptor protein kinase component (FLS2) (2):
Spipo30G0008400 Spipo5G0036600

External stimuli response > pathogen > pattern-triggered immunity (PTI) network > bacterial elicitor response > FLS2-BAK1 flagellin receptor complex > co-receptor kinase component (BAK1) (1):
Spipo15G0004800

External stimuli response > pathogen > pattern-triggered immunity (PTI) network > bacterial elicitor response > FLS2-BAK1 flagellin receptor complex > dynamically associated protein kinase (BIK1) (2):
- Spipo23G0016900
- Spipo29G0024900
